CTP biosynthesis via de novo pathway in Amycolatopsis cihanbeyliensis

Class: Pyrimidine metabolism. Proteins placed by automatic annotation (unreviewed entries).

Sub-pathway: UDP from UMP (UMPK route)
Step 1 of 1: UMP kinase (EC 2.7.4.22). Genes: pyrH (FB471_2023, A0A542DGU0)
  UMP + ATP = UDP + ADP [RHEA:24400]

Sub-pathway: CTP from UDP
Step 2 of 2: CTP synthase (glutamine hydrolyzing) (EC 6.3.4.2). Genes: pyrG (FB471_1137, A0A542DEI5)
  UTP + L-glutamine + ATP + H2O = CTP + L-glutamate + ADP + phosphate + 2 H(+) [RHEA:26426]
  UTP + NH4(+) + ATP = CTP + ADP + phosphate + 2 H(+) [RHEA:16597]
  L-glutamine + H2O = L-glutamate + NH4(+) [RHEA:15889]
